Pathway: ABC transporters - Protaetiibacter intestinalis
KEGG pathway lyd02010
Organism: Protaetiibacter intestinalis (Prokaryotes > Bacteria > Actinomycetota > Protaetiibacter)
Projected from a reference pathway through KEGG orthologs, so not all of it need apply to this organism.
Class: Environmental Information Processing > Membrane transport

The ATP-binding cassette (ABC) transporters form one of the largest known protein families, and are widespread in bacteria, archaea, and eukaryotes. They couple ATP hydrolysis to active transport of a wide variety of substrates such as ions, sugars, lipids, sterols, peptides, proteins, and drugs. The structure of a prokaryotic ABC transporter usually consists of three components; typically two integral membrane proteins each having six transmembrane segments, two peripheral proteins that bind and hydrolyze ATP, and a periplasmic (or lipoprotein) substrate-binding protein. Many of the genes for the three components form operons as in fact observed in many bacterial and archaeal genomes. On the other hand, in a typical eukaryotic ABC transporter, the membrane spanning protein and the ATP-binding protein are fused, forming a multi-domain protein with the membrane-spanning domain (MSD) and the nucleotide-binding domain (NBD).

[Interactions and regulation (reference wiring, genes placed by orthology)]
Orthophosphate is linked to the complex of D7I47_03675 [pstB] + pstA + pstC + pstS (relation type not given).
Orthophosphoric monoester is linked to the complex of phnC + D7I47_06450 [phnE] + phnD (relation type not given).
Lipopolysaccharide is linked to D7I47_08740 [wzm] (relation type not given).
Alkanesulfonate is linked to the complex of D7I47_13145 [ssuB] + D7I47_13135 [ssuC] + D7I47_13140 [ssuA] (relation type not given).
Lipo-oligosaccharide is linked to the complex of D7I47_08345 [nodI] + D7I47_08350 [nodJ]/D7I47_08355 [nodJ] (relation type not given).
Oleandomycin is linked to the complex of D7I47_00350 [oleC4] + D7I47_00355 [oleC5] (relation type not given).
Spermidine/Putrescine is linked to the complex of D7I47_11630 [potA] + D7I47_11635 [potB] + D7I47_11640 [potC] + D7I47_11625 [potD] (relation type not given).
Fe3+ is linked to the complex of D7I47_09135 [afuC] + D7I47_09140 [afuB] + D7I47_09145 [afuA] (relation type not given).
L-Glutamate is linked to the complex of D7I47_14585 [gluA] + D7I47_14600 [gluD] + D7I47_14595 [gluC] + D7I47_14590 [gluB] (relation type not given).
Maltose/Maltodextrin is linked to ugpC (relation type not given).
Betaine/Choline/L-Proline is linked to the complex of D7I47_00575 [opuA] + D7I47_00565 [opuBD]/D7I47_00570 [opuBD] + D7I47_00560 [opuC] (relation type not given).
Galactose oligosaccharide/Cyclomaltodextrin/Maltodextrin is linked to the complex of ugpC + D7I47_05730 [ganQ]/D7I47_07610 [ganQ] + D7I47_05735 [ganP]/D7I47_07605 [ganP] + D7I47_05740 [cycB]/D7I47_07600 [cycB] (relation type not given).
L-Valine/L-Leucine/L-Isoleucine is linked to the complex of D7I47_02925 [livF] group (D7I47_02925 [livF], D7I47_04060 [livF], D7I47_08385 [livF], D7I47_11505 [livF]) + D7I47_11500 [livG] group (D7I47_11500 [livG], D7I47_02930 [livG], D7I47_04055 [livG], D7I47_08380 [livG]) + D7I47_02940 [livM]/D7I47_04050 [livM]/D7I47_08395 [livM] + D7I47_02945 [livH] group (D7I47_02945 [livH], D7I47_04045 [livH], D7I47_08390 [livH], D7I47_11495 [livH]) + D7I47_02935 [livK] group (D7I47_02935 [livK], D7I47_04065 [livK], D7I47_04070 [livK], D7I47_08400 [livK], D7I47_11490 [livK]) (relation type not given).
Melibiose/Raffinose/Isomaltotriose is linked to the complex of ugpC + D7I47_00825 [msmG]/D7I47_06935 [msmG]/D7I47_07970 [msmG] + D7I47_00830 [msmF]/D7I47_06930 [msmF]/D7I47_07975 [msmF] + D7I47_00835 [msmE]/D7I47_06925 [msmE]/D7I47_07980 [msmE] (relation type not given).
Lactose/L-Arabinose is linked to the complex of D7I47_04950 [lacG] + D7I47_04955 [lacF] + D7I47_04960 [lacE] (relation type not given).
Mannitol/D-Sorbitol is linked to ugpC (relation type not given).
D-Methionine is linked to the complex of D7I47_07120 [metN] + D7I47_07125 [metI] + D7I47_07115 [metQ] (relation type not given).
Urea is linked to the complex of urtE + D7I47_03295 [urtD] + urtC + urtB + urtA (relation type not given).
Sucrose/Maltose/alpha,alpha-Trehalose is linked to the complex of D7I47_07855 [aglE] + ugpC + D7I47_07865 [aglG] + D7I47_07860 [aglF] (relation type not given).
Oligopeptide is linked to the complex of D7I47_09605 [oppF] + D7I47_09600 [oppC] + D7I47_09595 [oppB] + D7I47_09590 [oppA] (relation type not given).
Glutathione is linked to D7I47_09610 [gsiB] (relation type not given).
Cellobiose is linked to the complex of ugpC + D7I47_00665 [cebG]/D7I47_06760 [cebG] + D7I47_00660 [cebF]/D7I47_06765 [cebF] + D7I47_00655 [cebE]/D7I47_06770 [cebE] (relation type not given).
alpha-1,5-L-Arabinobiose/alpha-1,5-L-Arabinotriose/alpha-1,5-L-Arabinotetraose is linked to ugpC (relation type not given).
Chitobiose is linked to the complex of D7I47_03810 [dasC] + D7I47_03815 [dasB] + D7I47_03820 [dasA] + ugpC (relation type not given).
Coelichelin/Fe-enterobactin is linked to the complex of D7I47_01045 [fagD] + D7I47_01050 [fepD] + D7I47_01060 [fepC] + D7I47_01055 [fepG] (relation type not given).
D-Glucose/D-Mannose is linked to ugpC (relation type not given).
Adenosine/Inosine/Uridine is linked to the complex of D7I47_08545 [bmpA] + D7I47_08560 [nupC] + D7I47_08550 [nupA] + D7I47_08555 [nupB] (relation type not given).
D-Xylose is linked to the complex of D7I47_11010 [xylG]/D7I47_12505 [xylG] + D7I47_11005 [xylH]/D7I47_12500 [xylH] + D7I47_11015 [xylF]/D7I47_12510 [xylF] (relation type not given).
AI-2/D-Ribose/D-Xylose is linked to the complex of D7I47_11475 [rbsA] + D7I47_11480 [rbsC] + D7I47_11470 [rbsB] (relation type not given).
D-Galactofuranose is linked to the complex of D7I47_01855 [ytfQ] + D7I47_01850 [ytfR]/D7I47_01860 [ytfR] + D7I47_01840 [ytfT]/D7I47_01845 [ytfT] (relation type not given).
Biotin is linked to D7I47_12800 [bioY] (relation type not given).
D-Rhamnose is linked to the complex of D7I47_03065 [rhaT] + D7I47_03055 [rhaQ] + D7I47_03060 [rhaP] + rhaS (relation type not given).
Biotin is linked to the complex of D7I47_01565 [ecfT]/D7I47_02895 [ecfT] + D7I47_12800 [bioY] (relation type not given).

[Genes]
D7I47_13140: aliphatic sulfonate ABC transporter substrate-binding protein [K15553]
D7I47_13135: ABC transporter permease [K15554]
D7I47_13145: ABC transporter ATP-binding protein [K15555; EC 7.6.2.14]
D7I47_09145: ABC transporter substrate-binding protein [K02012]
D7I47_09140: iron ABC transporter permease [K02011]
D7I47_09135: ABC transporter ATP-binding protein [K02010; EC 7.2.2.7]
D7I47_11625: spermidine/putrescine ABC transporter substrate-binding protein [K11069]
D7I47_11640: ABC transporter permease [K11070]
D7I47_11635: ABC transporter permease [K11071]
D7I47_11630: ABC transporter ATP-binding protein [K11072; EC 7.6.2.11]
D7I47_00560: ABC transporter substrate-binding protein [K05845]
D7I47_00565: ABC transporter permease [K05846]
D7I47_00570: ABC transporter permease [K05846]
D7I47_00575: ATP-binding cassette domain-containing protein [K05847; EC 7.6.2.9]
ugpC (D7I47_03540): sn-glycerol-3-phosphate ABC transporter ATP-binding protein UgpC [K10112; EC 7.5.2.-]
D7I47_05740: maltose ABC transporter substrate-binding protein [K15770]
D7I47_07600: extracellular solute-binding protein [K15770]
D7I47_05735: ABC transporter permease subunit [K15771]
D7I47_07605: ABC transporter permease subunit [K15771]
D7I47_05730: ABC transporter permease subunit [K15772]
D7I47_07610: sugar ABC transporter permease [K15772]
D7I47_00835: extracellular solute-binding protein [K10117]
D7I47_06925: carbohydrate ABC transporter substrate-binding protein [K10117]
D7I47_07980: extracellular solute-binding protein [K10117]
D7I47_00830: sugar ABC transporter permease [K10118]
D7I47_06930: sugar ABC transporter permease [K10118]
D7I47_07975: sugar ABC transporter permease [K10118]
D7I47_00825: carbohydrate ABC transporter permease [K10119]
D7I47_06935: carbohydrate ABC transporter permease [K10119]
D7I47_07970: carbohydrate ABC transporter permease [K10119]
D7I47_04960: extracellular solute-binding protein [K10188]
D7I47_04955: sugar ABC transporter permease [K10189]
D7I47_04950: carbohydrate ABC transporter permease [K10190]
D7I47_07855: carbohydrate ABC transporter substrate-binding protein [K10232]
D7I47_07860: sugar ABC transporter permease [K10233]
D7I47_07865: carbohydrate ABC transporter permease [K10234]
D7I47_00655: carbohydrate ABC transporter substrate-binding protein [K10240]
D7I47_06770: carbohydrate ABC transporter substrate-binding protein [K10240]
D7I47_00660: sugar ABC transporter permease [K10241]
D7I47_06765: sugar ABC transporter permease [K10241]
D7I47_00665: carbohydrate ABC transporter permease [K10242]
D7I47_06760: carbohydrate ABC transporter permease [K10242]
D7I47_03820: extracellular solute-binding protein [K17329]
D7I47_03815: sugar ABC transporter permease [K17330]
D7I47_03810: carbohydrate ABC transporter permease [K17331]
D7I47_03165: sugar ABC transporter substrate-binding protein [K10546]
D7I47_07900: hypothetical protein [K10546]
D7I47_03155: sugar ABC transporter permease [K10547]
D7I47_03160: ATP-binding cassette domain-containing protein [K10548; EC 7.5.2.-]
D7I47_08545: BMP family ABC transporter substrate-binding protein [K07335]
D7I47_08555: ABC transporter permease [K23535]
D7I47_08560: ABC transporter permease [K23536]
D7I47_08550: ABC transporter ATP-binding protein [K23537]
D7I47_11470: sugar ABC transporter substrate-binding protein [K10439]
D7I47_11480: ABC transporter permease [K10440]
D7I47_11475: sugar ABC transporter ATP-binding protein [K10441; EC 7.5.2.7]
D7I47_01855: sugar ABC transporter substrate-binding protein [K23508]
D7I47_01840: sugar ABC transporter permease [K23509]
D7I47_01845: ABC transporter permease [K23509]
D7I47_01850: sugar ABC transporter ATP-binding protein [K10820; EC 7.5.2.9]
D7I47_01860: sugar ABC transporter ATP-binding protein [K10820; EC 7.5.2.9]
D7I47_11015: sugar ABC transporter substrate-binding protein [K10543]
D7I47_12510: sugar ABC transporter substrate-binding protein [K10543]
D7I47_11005: ABC transporter permease [K10544]
D7I47_12500: sugar ABC transporter permease [K10544]
D7I47_11010: sugar ABC transporter ATP-binding protein [K10545; EC 7.5.2.10]
D7I47_12505: sugar ABC transporter ATP-binding protein [K10545; EC 7.5.2.10]
rhaS (D7I47_03050): rhamnose ABC transporter substrate-binding protein [K10559]
D7I47_03060: ABC transporter permease [K10560]
D7I47_03055: ABC transporter permease [K10561]
D7I47_03065: sugar ABC transporter ATP-binding protein [K10562; EC 7.5.2.-]
pstS (D7I47_03660): phosphate ABC transporter substrate-binding protein PstS [K02040]
pstC (D7I47_03665): phosphate ABC transporter permease subunit PstC [K02037]
pstA (D7I47_03670): phosphate ABC transporter permease PstA [K02038]
D7I47_03675: phosphate ABC transporter ATP-binding protein [K02036; EC 7.3.2.1]
phnD (D7I47_06440): phosphate/phosphite/phosphonate ABC transporter substrate-binding protein [K02044]
D7I47_06450: ABC transporter permease subunit [K02042]
phnC (D7I47_06445): phosphonate ABC transporter ATP-binding protein [K02041; EC 7.3.2.2]
D7I47_14590: glutamate ABC transporter substrate-binding protein [K10005]
D7I47_14595: amino acid ABC transporter permease [K10006]
D7I47_14600: amino acid ABC transporter permease [K10007]
D7I47_14585: amino acid ABC transporter ATP-binding protein [K10008; EC 7.4.2.1]
D7I47_02935: ABC transporter substrate-binding protein [K01999]
D7I47_04065: amino acid ABC transporter substrate-binding protein [K01999]
D7I47_04070: amino acid ABC transporter substrate-binding protein [K01999]
D7I47_08400: ABC transporter substrate-binding protein [K01999]
D7I47_11490: ABC transporter substrate-binding protein [K01999]
D7I47_02945: branched-chain amino acid ABC transporter permease [K01997]
D7I47_04045: branched-chain amino acid ABC transporter permease [K01997]
D7I47_08390: branched-chain amino acid ABC transporter permease [K01997]
D7I47_11495: branched-chain amino acid ABC transporter permease [K01997]
D7I47_02940: branched-chain amino acid ABC transporter permease [K01998]
D7I47_04050: branched-chain amino acid ABC transporter permease [K01998]
D7I47_08395: branched-chain amino acid ABC transporter permease [K01998]
D7I47_11500: ATP-binding cassette domain-containing protein [K01995]
D7I47_02930: ABC transporter ATP-binding protein [K01995]
D7I47_04055: ABC transporter ATP-binding protein [K01995]
D7I47_08380: ABC transporter ATP-binding protein [K01995]
D7I47_02925: ABC transporter ATP-binding protein [K01996]
D7I47_04060: ABC transporter ATP-binding protein [K01996]
D7I47_08385: ABC transporter ATP-binding protein [K01996]
D7I47_11505: ABC transporter ATP-binding protein [K01996]
D7I47_07115: hypothetical protein [K02073]
D7I47_07125: ABC transporter permease subunit [K02072]
D7I47_07120: ATP-binding cassette domain-containing protein [K02071]
urtA (D7I47_03310): urea ABC transporter substrate-binding protein [K11959]
urtB (D7I47_03305): urea ABC transporter permease subunit UrtB [K11960]
urtC (D7I47_03300): urea ABC transporter permease subunit UrtC [K11961]
D7I47_03295: ATP-binding cassette domain-containing protein [K11962]
urtE (D7I47_03290): urea ABC transporter ATP-binding subunit UrtE [K11963]
D7I47_09590: ABC transporter substrate-binding protein [K15580]
D7I47_09595: ABC transporter permease [K15581]
D7I47_09600: ABC transporter permease [K15582]
D7I47_09605: ABC transporter ATP-binding protein [K10823]
D7I47_09610: ABC transporter family substrate-binding protein [K13889]
D7I47_01045: iron-siderophore ABC transporter substrate-binding protein [K25286]
D7I47_01050: iron ABC transporter permease [K23186]
D7I47_01055: iron ABC transporter permease [K23187]
D7I47_01060: ABC transporter ATP-binding protein [K23188; EC 7.2.2.17, 7.2.2.-]
D7I47_12800: biotin transporter BioY [K03523]
D7I47_01565: energy-coupling factor transporter transmembrane protein EcfT [K16785]
D7I47_02895: energy-coupling factor transporter transmembrane protein EcfT [K16785]
D7I47_08740: ABC transporter permease [K09690]
D7I47_08350: ABC transporter permease [K09694]
D7I47_08355: ABC transporter [K09694]
D7I47_08345: ATP-binding cassette domain-containing protein [K09695]
D7I47_00355: ABC transporter permease [K18233]
D7I47_00350: ATP-binding cassette domain-containing protein [K18232]
D7I47_10935: ABC transporter permease [K09811]
ftsE (D7I47_10930): cell division ATP-binding protein FtsE [K09812]
D7I47_09450: ABC transporter ATP-binding protein [K18887]
D7I47_09455: ABC transporter ATP-binding protein [K18888]
cydC (D7I47_01280): thiol reductant ABC exporter subunit CydC [K16014]
D7I47_08210: ABC transporter ATP-binding protein [K18230]
